MapMan bin: RNA processing > pre-mRNA splicing > spliceosome assembly and disassembly > assembly factor (GEMIN2)
Species: Sequoiadendron giganteum
Database: MapMan bin assignment (PLAZA 5.0)
Identifier: 16.2.7.2
Parent bin: RNA processing > pre-mRNA splicing > spliceosome assembly and disassembly

Genes assigned to this bin (2):
- SEGI_08315
- SEGI_09077
